A KEGG organism pathway
Organism: Actinoalloteichus fjordicus (Prokaryotes > Bacteria > Actinomycetota > Actinoalloteichus)
Projected from a reference pathway through KEGG orthologs, so not all of it need apply to this organism.

Reaction sequence 1 (genes listed for only part of it):
Step 1: Acetyl-CoA <=> Malonyl-CoA. ATP + Acetyl-CoA + HCO3- <=> ADP + Orthophosphate + Malonyl-CoA (R00742, EC 6.4.1.2). Catalysed by acetyl-CoA carboxylase, biotin carboxylase subunit: UA74_11050; acetyl-CoA carboxylase biotin carboxyl carrier protein: UA74_11045; acetyl-CoA/propionyl-CoA/long-chain acyl-CoA carboxylase, biotin carboxylase, biotin carboxyl carrier protein: UA74_26940.
Step 2: Malonyl-CoA => Malonyl-[acyl-carrier protein]. Malonyl-CoA + Acyl-carrier protein <=> CoA + Malonyl-[acyl-carrier protein] (R01626, EC 2.3.1.39). Catalysed by [acyl-carrier-protein] S-malonyltransferase: UA74_05750, UA74_25415.
Step 3: From the substrate of step 1: Acetyl-CoA => Acetyl-[acyl-carrier protein]. Reaction R01624. No gene is listed for this step.
Step 4: Acetyl-[acyl-carrier protein] + Malonyl-[acyl-carrier protein] => Acetoacetyl-[acp]. Acetyl-[acyl-carrier protein] + Malonyl-[acyl-carrier protein] <=> Acetoacetyl-[acp] + CO2 + Acyl-carrier protein (R04355, EC 2.3.1.179). Catalysed by 3-oxoacyl-[acyl-carrier-protein] synthase II: UA74_05730, UA74_06475, UA74_25430.
  Alternative to steps 3-4: Acetyl-CoA + Malonyl-[acyl-carrier protein] => Acetoacetyl-[acp]. Acetyl-CoA + Malonyl-[acyl-carrier protein] <=> Acetoacetyl-[acp] + CoA + CO2 (R10707, EC 2.3.1.180). Catalysed by 3-oxoacyl-[acyl-carrier-protein] synthase III: UA74_25420.

Further reactions:
  Acetoacetyl-[acp] <=> (3R)-3-Hydroxybutanoyl-[acyl-carrier protein]. (3R)-3-Hydroxybutanoyl-[acyl-carrier protein] + NADP+ <=> Acetoacetyl-[acp] + NADPH + H+ (R04533, EC 1.1.1.100). Catalysed by 3-oxoacyl-[acyl-carrier protein] reductase: UA74_05500, UA74_05710, UA74_10885, UA74_11025, UA74_12590, UA74_13545, UA74_19360, UA74_22300, UA74_29755.
  (3R)-3-Hydroxybutanoyl-[acyl-carrier protein] <=> But-2-enoyl-[acyl-carrier protein]. (3R)-3-Hydroxybutanoyl-[acyl-carrier protein] <=> But-2-enoyl-[acyl-carrier protein] + H2O (R04428, EC 4.2.1.59). Catalysed by 3-hydroxyacyl-[acyl-carrier-protein] dehydratase: UA74_05720.
  Butyryl-[acp] + Malonyl-[acyl-carrier protein] => 3-Oxohexanoyl-[acp]. Butyryl-[acp] + Malonyl-[acyl-carrier protein] <=> 3-Oxohexanoyl-[acp] + CO2 + Acyl-carrier protein (R04952, EC 2.3.1.179). Catalysed by 3-oxoacyl-[acyl-carrier-protein] synthase II: UA74_05730, UA74_06475, UA74_25430.
  3-Oxohexanoyl-[acp] <=> (3R)-3-Hydroxyhexanoyl-[acyl-carrier protein]. (3R)-3-Hydroxyhexanoyl-[acyl-carrier protein] + NADP+ <=> 3-Oxohexanoyl-[acp] + NADPH + H+ (R04953, EC 1.1.1.100). Catalysed by 3-oxoacyl-[acyl-carrier protein] reductase: UA74_05500, UA74_05710, UA74_10885, UA74_11025, UA74_12590, UA74_13545, UA74_19360, UA74_22300, UA74_29755.
  (3R)-3-Hydroxyhexanoyl-[acyl-carrier protein] <=> trans-Hex-2-enoyl-[acp]. (3R)-3-Hydroxyhexanoyl-[acyl-carrier protein] <=> trans-Hex-2-enoyl-[acp] + H2O (R04954, EC 4.2.1.59). Catalysed by 3-hydroxyacyl-[acyl-carrier-protein] dehydratase: UA74_05720.
  Hexanoyl-[acp] + Malonyl-[acyl-carrier protein] => 3-Oxooctanoyl-[acp]. Hexanoyl-[acp] + Malonyl-[acyl-carrier protein] <=> 3-Oxooctanoyl-[acp] + CO2 + Acyl-carrier protein (R04957, EC 2.3.1.179). Catalysed by 3-oxoacyl-[acyl-carrier-protein] synthase II: UA74_05730, UA74_06475, UA74_25430.
  3-Oxooctanoyl-[acp] <=> (3R)-3-Hydroxyoctanoyl-[acyl-carrier protein]. (3R)-3-Hydroxyoctanoyl-[acyl-carrier protein] + NADP+ <=> 3-Oxooctanoyl-[acp] + NADPH + H+ (R04536, EC 1.1.1.100). Catalysed by 3-oxoacyl-[acyl-carrier protein] reductase: UA74_05500, UA74_05710, UA74_10885, UA74_11025, UA74_12590, UA74_13545, UA74_19360, UA74_22300, UA74_29755.
  (3R)-3-Hydroxyoctanoyl-[acyl-carrier protein] <=> trans-Oct-2-enoyl-[acp]. (3R)-3-Hydroxyoctanoyl-[acyl-carrier protein] <=> trans-Oct-2-enoyl-[acp] + H2O (R04537, EC 4.2.1.59). Catalysed by 3-hydroxyacyl-[acyl-carrier-protein] dehydratase: UA74_05720.
  Octanoyl-[acp] + Malonyl-[acyl-carrier protein] => 3-Oxodecanoyl-[acp]. Octanoyl-[acp] + Malonyl-[acyl-carrier protein] <=> 3-Oxodecanoyl-[acp] + CO2 + Acyl-carrier protein (R04960, EC 2.3.1.179). Catalysed by 3-oxoacyl-[acyl-carrier-protein] synthase II: UA74_05730, UA74_06475, UA74_25430.
  3-Oxodecanoyl-[acp] <=> (3R)-3-Hydroxydecanoyl-[acyl-carrier protein]. (3R)-3-Hydroxydecanoyl-[acyl-carrier protein] + NADP+ <=> 3-Oxodecanoyl-[acp] + NADPH (R04534, EC 1.1.1.100). Catalysed by 3-oxoacyl-[acyl-carrier protein] reductase: UA74_05500, UA74_05710, UA74_10885, UA74_11025, UA74_12590, UA74_13545, UA74_19360, UA74_22300, UA74_29755.
  (3R)-3-Hydroxydecanoyl-[acyl-carrier protein] <=> trans-Dec-2-enoyl-[acp]. (3R)-3-Hydroxydecanoyl-[acyl-carrier protein] <=> trans-Dec-2-enoyl-[acp] + H2O (R04535, EC 4.2.1.59). Catalysed by 3-hydroxyacyl-[acyl-carrier-protein] dehydratase: UA74_05720.
  Decanoyl-[acp] + Malonyl-[acyl-carrier protein] => 3-Oxododecanoyl-[acp]. Decanoyl-[acp] + Malonyl-[acyl-carrier protein] <=> 3-Oxododecanoyl-[acp] + CO2 + Acyl-carrier protein (R04963, EC 2.3.1.179). Catalysed by 3-oxoacyl-[acyl-carrier-protein] synthase II: UA74_05730, UA74_06475, UA74_25430.
  3-Oxododecanoyl-[acp] <=> (3R)-3-Hydroxydodecanoyl-[acyl-carrier protein]. (3R)-3-Hydroxydodecanoyl-[acyl-carrier protein] + NADP+ <=> 3-Oxododecanoyl-[acp] + NADPH + H+ (R04964, EC 1.1.1.100). Catalysed by 3-oxoacyl-[acyl-carrier protein] reductase: UA74_05500, UA74_05710, UA74_10885, UA74_11025, UA74_12590, UA74_13545, UA74_19360, UA74_22300, UA74_29755.
  (3R)-3-Hydroxydodecanoyl-[acyl-carrier protein] <=> trans-Dodec-2-enoyl-[acp]. (3R)-3-Hydroxydodecanoyl-[acyl-carrier protein] <=> trans-Dodec-2-enoyl-[acp] + H2O (R04965, EC 4.2.1.59). Catalysed by 3-hydroxyacyl-[acyl-carrier-protein] dehydratase: UA74_05720.
  Dodecanoyl-[acyl-carrier protein] + Malonyl-[acyl-carrier protein] => 3-Oxotetradecanoyl-[acp]. Dodecanoyl-[acyl-carrier protein] + Malonyl-[acyl-carrier protein] <=> 3-Oxotetradecanoyl-[acp] + CO2 + Acyl-carrier protein (R04726, EC 2.3.1.179). Catalysed by 3-oxoacyl-[acyl-carrier-protein] synthase II: UA74_05730, UA74_06475, UA74_25430.
  3-Oxotetradecanoyl-[acp] <=> (3R)-3-Hydroxytetradecanoyl-[acyl-carrier protein]. (3R)-3-Hydroxytetradecanoyl-[acyl-carrier protein] + NADP+ <=> 3-Oxotetradecanoyl-[acp] + NADPH + H+ (R04566, EC 1.1.1.100). Catalysed by 3-oxoacyl-[acyl-carrier protein] reductase: UA74_05500, UA74_05710, UA74_10885, UA74_11025, UA74_12590, UA74_13545, UA74_19360, UA74_22300, UA74_29755.
  (3R)-3-Hydroxytetradecanoyl-[acyl-carrier protein] <=> trans-Tetradec-2-enoyl-[acp]. (3R)-3-Hydroxytetradecanoyl-[acyl-carrier protein] <=> trans-Tetradec-2-enoyl-[acp] + H2O (R04568, EC 4.2.1.59). Catalysed by 3-hydroxyacyl-[acyl-carrier-protein] dehydratase: UA74_05720.
  Tetradecanoyl-[acp] + Malonyl-[acyl-carrier protein] => 3-Oxohexadecanoyl-[acp]. Tetradecanoyl-[acp] + Malonyl-[acyl-carrier protein] <=> 3-Oxohexadecanoyl-[acp] + CO2 + Acyl-carrier protein (R04968, EC 2.3.1.179). Catalysed by 3-oxoacyl-[acyl-carrier-protein] synthase II: UA74_05730, UA74_06475, UA74_25430.
  3-Oxohexadecanoyl-[acp] <=> (3R)-3-Hydroxypalmitoyl-[acyl-carrier protein]. (3R)-3-Hydroxypalmitoyl-[acyl-carrier protein] + NADP+ <=> 3-Oxohexadecanoyl-[acp] + NADPH + H+ (R04543, EC 1.1.1.100). Catalysed by 3-oxoacyl-[acyl-carrier protein] reductase: UA74_05500, UA74_05710, UA74_10885, UA74_11025, UA74_12590, UA74_13545, UA74_19360, UA74_22300, UA74_29755.
  (3R)-3-Hydroxypalmitoyl-[acyl-carrier protein] <=> trans-Hexadec-2-enoyl-[acp]. (3R)-3-Hydroxypalmitoyl-[acyl-carrier protein] <=> trans-Hexadec-2-enoyl-[acp] + H2O (R04544, EC 4.2.1.59). Catalysed by 3-hydroxyacyl-[acyl-carrier-protein] dehydratase: UA74_05720.
  Hexadecanoic acid => Palmitoyl-CoA. ATP + Hexadecanoic acid + CoA <=> AMP + Palmitoyl-CoA + Diphosphate (R01280, EC 6.2.1.3). Catalysed by long-chain-fatty-acid---CoA ligase: UA74_13520, UA74_16970, UA74_24870, UA74_28125.
  Acyl-[acyl-carrier protein] + Malonyl-[acyl-carrier protein] => 3-Oxoacyl-[acyl-carrier protein]. Acyl-[acyl-carrier protein] + Malonyl-[acyl-carrier protein] <=> 3-Oxoacyl-[acyl-carrier protein] + CO2 + Acyl-carrier protein (R02768, EC 2.3.1.179). Catalysed by 3-oxoacyl-[acyl-carrier-protein] synthase II: UA74_05730, UA74_06475, UA74_25430.
  3-Oxoacyl-[acyl-carrier protein] <=> (3R)-3-Hydroxyacyl-[acyl-carrier protein]. (3R)-3-Hydroxyacyl-[acyl-carrier protein] + NADP+ <=> 3-Oxoacyl-[acyl-carrier protein] + NADPH + H+ (R02767, EC 1.1.1.100). Catalysed by 3-oxoacyl-[acyl-carrier protein] reductase: UA74_05500, UA74_05710, UA74_10885, UA74_11025, UA74_12590, UA74_13545, UA74_19360, UA74_22300, UA74_29755.
  (3R)-3-Hydroxyacyl-[acyl-carrier protein] <=> trans-2,3-Dehydroacyl-[acyl-carrier protein]. (3R)-3-Hydroxyacyl-[acyl-carrier protein] <=> trans-2,3-Dehydroacyl-[acyl-carrier protein] + H2O (R10208, EC 4.2.1.59). Catalysed by 3-hydroxyacyl-[acyl-carrier-protein] dehydratase: UA74_05720.
  Hexadecanoyl-[acp] + Malonyl-[acyl-carrier protein] => 3-Oxostearoyl-[acp]. Hexadecanoyl-[acp] + Malonyl-[acyl-carrier protein] <=> 3-Oxostearoyl-[acp] + Acyl-carrier protein + CO2 (R07762, EC 2.3.1.179). Catalysed by 3-oxoacyl-[acyl-carrier-protein] synthase II: UA74_05730, UA74_06475, UA74_25430.
  3-Oxostearoyl-[acp] <=> (3R)-3-Hydroxyoctadecanoyl-[acyl-carrier protein]. 3-Oxostearoyl-[acp] + NADPH + H+ <=> (3R)-3-Hydroxyoctadecanoyl-[acyl-carrier protein] + NADP+ (R07763, EC 1.1.1.100). Catalysed by 3-oxoacyl-[acyl-carrier protein] reductase: UA74_05500, UA74_05710, UA74_10885, UA74_11025, UA74_12590, UA74_13545, UA74_19360, UA74_22300, UA74_29755.
  (3R)-3-Hydroxyoctadecanoyl-[acyl-carrier protein] <=> (2E)-Octadecenoyl-[acp]. (3R)-3-Hydroxyoctadecanoyl-[acyl-carrier protein] <=> (2E)-Octadecenoyl-[acp] + H2O (R07764, EC 2.3.1.-, 4.2.1.-). Catalysed by 3-hydroxyacyl-[acyl-carrier-protein] dehydratase: UA74_05720.
  Long-chain fatty acid => Long-chain acyl-CoA. ATP + Long-chain fatty acid + CoA <=> AMP + Diphosphate + Long-chain acyl-CoA (R00390, EC 6.2.1.3). Catalysed by long-chain-fatty-acid---CoA ligase: UA74_13520, UA74_16970, UA74_24870, UA74_28125.

Other genes on the map:
  UA74_05715: acyl carrier protein [K02078]
  UA74_25425: acyl carrier protein [K02078]

Name of this pathway: Fatty acid biosynthesis - Actinoalloteichus fjordicus
KEGG pathway acad00061
Class: Metabolism > Lipid metabolism

Modules complete in this genome:
  beta-Oxidation, acyl-CoA synthesis (M00086)
